glucosinolate biosynthesis from hexahomomethionine in Minicystis rosea
Subsystem of Minicystis-rosea (paromita98/RECONSTRUCTION-OF-GENOME-SCALE-METABOLIC-MODEL), a genome-scale metabolic model of Minicystis rosea. It holds 7 reactions and 4 genes.

- H2O + L-Cysteine → Pyruvate + H+ + NH3 + H2S in the cytosol. L-Cysteine hydrogen-sulfide-lyase (deaminating; pyruvate-forming) (EC 4.4.1.1, 4.2.1.15), encoded by NZ_CP016211_1_13110955_13112073 or NZ_CP016211_1_5854424_5853300 or NZ_CP016211_1_9804865_9805869.
- H2O + L-Cystine ⇌ Pyruvate + NH3 + Thiocysteine in the cytosol. L-Cystine L-Cysteine-lyase (deaminating) (EC 4.4.1.1, 4.2.1.15), encoded by NZ_CP016211_1_13110955_13112073 or NZ_CP016211_1_5854424_5853300 or NZ_CP016211_1_9804865_9805869.
- H2O + Cystathionine → Pyruvate + NH3 + Homocysteine in the cytosol. Cystathionine L-homocysteine-lyase (deaminating) (EC 4.4.1.13, 4.4.1.6, 4.4.1.8), encoded by NZ_CP016211_1_13110910_13112079.
- H2O + Selenocystathionine → Pyruvate + NH3 + Selenohomocysteine in the cytosol. Selenocystathionine L-homocysteine-lyase (deaminating) (EC 4.4.1.13, 4.4.1.6, 4.4.1.8), encoded by NZ_CP016211_1_13110910_13112079.
- H+ + H2O + S-Alkyl-L-cysteine → Pyruvate + NH3 + Alkyl thiol in the cytosol. S-Alkyl-L-cysteine alkylthiol-lyase (deaminating) (EC 4.4.1.13, 4.4.1.6, 4.4.1.8), encoded by NZ_CP016211_1_13110910_13112079.
- H+ + H2O + S-Aryl-L-cysteine → Pyruvate + NH3 + RSH in the cytosol. RS-CH2-CH(NH3+)COO- thiol-lyase (deaminating) (EC 4.4.1.13, 4.4.1.6, 4.4.1.8), encoded by NZ_CP016211_1_13110910_13112079.
- H2O + (2R)-2-azaniumyl-4-{[(2R)-2-azaniumyl-2-carboxylatoethyl]sulfanyl}butanoate → Pyruvate + NH3 + Homocysteine in the cytosol. L-cystathionine L-homocysteine-lyase (deaminating; pyruvate-forming) (EC 4.4.1.13, 4.4.1.6, 4.4.1.8), encoded by NZ_CP016211_1_13110910_13112079.